Lipoprotein biosynthesis (signal peptide cleavage) in Faecalibaculum rodentium

Class: Protein modification. Proteins placed by automatic annotation (unreviewed entries).

Other members. Genes: lspA (AALO17_14650, A0A140DVC2)
